Organism: Nocardioides marinus. Proteins placed by automatic annotation (unreviewed entries).

Member: aconitate hydratase (EC 4.2.1.3). Genes: BKA05_001577 (A0A7Y9YF44)
  citrate = D-threo-isocitrate [RHEA:10336]
Member: 3-isopropylmalate dehydratase (EC 4.2.1.33). Genes: leuC (BKA05_002307, A0A7Z0C3Z6)
  (2R,3S)-3-isopropylmalate = (2S)-2-isopropylmalate [RHEA:32287]

Pathway: propanoate degradation (organic acid metabolism) in Nocardioides marinus.
